Path2Models BMID000000142422: Chloroalkane and chloroalkene degradation
Organism: Brucella suis biovar 1 (strain 1330)
6 reactions and 6 genes.
The model assigns no subsystems; reactions are grouped by the KEGG pathway of their KEGG reaction, so a group may be only a fragment of its pathway. Arrows are two-way because the pipeline did not curate directions.

1. trans-3-Chloro-2-propene-1-ol:NAD+ oxidoreductase (MNXR15972_i), EC 1.1.1.1
   H(+) + NADH(2-) + trans-3-Chloroallyl aldehyde ⇌ 3-chloroprop-2-en-1-ol + NAD(+)  (intracellular)
   Genes: BS1330_I0203 or BS1330_I1057
   KEGG R05233

2. cis-3-chloro-2-propene-1-ol:NAD+ oxidoreductase (MNXR15973_i), EC 1.1.1.1
   H(+) + NADH(2-) + cis-3-Chloroallyl aldehyde ⇌ cis-3-chloroprop-2-en-1-ol + NAD(+)  (intracellular)
   Genes: BS1330_I0203 or BS1330_I1057
   KEGG R05234

3. Chloroacetaldehyde:NAD+ oxidoreductase (MNXR16009_i), EC 1.2.1.-, 1.2.1.3
   2 H(+) + NADH(2-) + chloroacetate ⇌ chloroacetaldehyde + H2O + NAD(+)  (intracellular)
   Genes: BS1330_I0210 or BS1330_II0900
   KEGG R05286

4. R05237 (MNXR15975_i), EC 1.2.1.3
   H2O + trans-3-Chloroallyl aldehyde ⇌ 2 H(+) + 3-chloroacrylate  (intracellular)
   Genes: BS1330_I0210 or BS1330_II0900
   KEGG R05237

5. R05238 (MNXR59811_i), EC 1.2.1.3
   H2O + cis-3-Chloroallyl aldehyde ⇌ 2 H(+) + cis-3-Chloroacrylic acid  (intracellular)
   Genes: BS1330_I0210 or BS1330_II0900
   KEGG R05238

6. Chloroacetic acid halidohydrolase (MNXR9912_i), EC 3.8.1.10, 3.8.1.2, 3.8.1.3, 3.8.1.9
   H(+) + glycolate + Cl(-) ⇌ chloroacetate + H2O  (intracellular)
   Genes: BS1330_I0493 or BS1330_I0561
   KEGG R05287